Organism: Trema andersonii. Proteins placed by automatic annotation (unreviewed entries).

Member: molybdopterin synthase (EC 2.8.1.12). Genes: PanWU01x14_053400 (A0A2P5DLF6)
  2 [molybdopterin-synthase sulfur-carrier protein]-C-terminal-Gly-aminoethanethioate + cyclic pyranopterin phosphate + H2O = molybdopterin + 2 [molybdopterin-synthase sulfur-carrier protein]-C-terminal Gly-Gly + 2 H(+) [RHEA:26333]
Member: molybdopterin molybdotransferase (EC 2.10.1.1); molybdopterin adenylyltransferase (EC 2.7.7.75). Genes: PanWU01x14_052950 (A0A2P5DLE5)
  adenylyl-molybdopterin + molybdate = Mo-molybdopterin + AMP + H(+) [RHEA:35047]
  molybdopterin + ATP + H(+) = adenylyl-molybdopterin + diphosphate [RHEA:31331]
Member: molybdopterin-synthase adenylyltransferase (EC 2.7.7.80); molybdopterin synthase sulfurtransferase (EC 2.8.1.11). Genes: MOCS3 (PanWU01x14_291560, A0A2P5AXE2)
  [molybdopterin-synthase sulfur-carrier protein]-C-terminal Gly-Gly + ATP + H(+) = [molybdopterin-synthase sulfur-carrier protein]-C-terminal Gly-Gly-AMP + diphosphate [RHEA:43616]
  [molybdopterin-synthase sulfur-carrier protein]-C-terminal Gly-Gly-AMP + S-sulfanyl-L-cysteinyl-[cysteine desulfurase] + AH2 = [molybdopterin-synthase sulfur-carrier protein]-C-terminal-Gly-aminoethanethioate + L-cysteinyl-[cysteine desulfurase] + A + AMP + 2 H(+) [RHEA:48612]
Member: cyclic pyranopterin monophosphate synthase (EC 4.6.1.17). Genes: PanWU01x14_327900 (A0A2P5AIY9)
  (8S)-3',8-cyclo-7,8-dihydroguanosine 5'-triphosphate = cyclic pyranopterin phosphate + diphosphate [RHEA:49580]
Member: cyclic pyranopterin monophosphate synthase (EC 4.6.1.17); GTP 3',8-cyclase (EC 4.1.99.22). Genes: PanWU01x14_089190 (A0A2P5D7G6)
  (8S)-3',8-cyclo-7,8-dihydroguanosine 5'-triphosphate = cyclic pyranopterin phosphate + diphosphate [RHEA:49580]
  GTP + AH2 + S-adenosyl-L-methionine = (8S)-3',8-cyclo-7,8-dihydroguanosine 5'-triphosphate + 5'-deoxyadenosine + L-methionine + A + H(+) [RHEA:49576]
Other members. Genes: PanWU01x14_330800 (A0A2P5AHZ8)

Pathway: molybdopterin biosynthesis (cofactor biosynthesis) in Trema andersonii.
